phosphatidate biosynthesis (yeast)

Organism: Fragaria vesca subsp. Vesca
Source: Fvesca_vescaCyc enzyme list, placed on PMN pathways by enzyme name (computationally predicted pathway/genome database)

Identifier: PWY-7411
Pathway class: Phospholipid Biosynthesis
Linked pathways: glycerone phosphate -> glycolysis; bisoleoyl phosphatidate -> phospholipid remodeling (phosphatidate) -> diacylglycerol and triacylglycerol biosynthesis -> CDP-diacylglycerol biosynthesis I
Evidence in the reference record: experimental
References: PMID 22910056, 21275641, 9370313, 10617610, 11544256, 1499720, 19150427, 2542283, 9401016, 10049376, 20332534, 16135509, 16267052, 20016004, 8408076, 1767529, 22090344

Summary (from the reference record of this pathway):
Phosphatidate (PA) is a central metabolite for the biosynthesis of triacylglycerols and major phospholipids such as phosphatidylcholine (PC), phosphatidylethanolamine (PE), phosphatidylserine (PS) and phosphatidylinositol (PI), the latter being synthesized through the metabolization of PA via the CDP-diacylglycerol pathway (see CDP-diacylglycerol biosynthesis I) [PMID 20332534]. Phosphatidate is known to be synthesized in yeast [PMID 10049376, 9401016] and mammals [PMID 9370313] by two pathways, one pathway takes the route via sn-glycerol 3-phosphate (G3P) (see phosphatidate biosynthesis II (the glycerol-3-phosphate pathway)) and the other pathway produces phosphatidate through glycerone phosphate (DHAP) (see phosphatidate biosynthesis I (the dihydroxyacetone pathway)). 

The impact of phosphatidate on the regulation of phospholipid biosynthesis has been under investigation for some time. It could be demonstrated that the transcriptional regulation of gene expression in Saccharomyces cerevisiae is subject to the content of phosphatidate in the cell which controls the biochemistry of enzymes active in the synthesis of phospholipids [PMID 21275641]. The formation of diacylglycerol (DAG), a precursor for triacylglycerol (TAG) and phospholipid biosynthesis, is catalyzed both by the triacylglycerol lipase TGL4 [PMID 16135509] and phosphatidate phosphatase PAH1 [PMID 2542283], the former catalyzing the degradation of TAG and the latter forming DAG by dephosphorylation of phosphatidate (PA). Both enzymes are regulated in their activity through a cyclin-dependent kinase (CDK1/CDC28) which phosphorylates both enzymes resulting in the activation of TGL4 and inactivation of PAH1 indicating their control of the flux in the DAG/TAG pathway, the gateway to phospholipids synthesis [PMID 19150427, 22910056]. 

In the G3P pathway glycerone phosphate is reduced to sn-glycerol 3-phosphate which is catalyzed by the NAD-dependent glycerol-3-phosphate dehydrogenase encoded in yeast by GPD1 [PMID 1499720]. Glycerol-3-phosphate is then the substrate for the two enzymes expressing dual glycerol-3-phosphate O-acyltransferase/dihydroxyacetone phosphate acyltransferase activity, i.e. SCT1p and GPT2p [PMID 11544256] which results in the formation of an lyso-phosphatidate. In the DHAP branch the latter enzymes also catalyze the esterification of glycerone phosphate with a fatty acid forming a lyso-glycerone phosphate which is subsequently reduced by the 1-acyl dihydroxyacetone phosphate reductase encoded by AYR1 [PMID 10617610] yielding the corresponding lyso-phosphatidate. In the last step of the pathway lyso-phosphatidate undergoes another acylation which forms the key product for phospholipid biosynthesis, i.e. phosphatidate. Because of the central metabolic position of phosphatidate it is not unexpected that many of the lyso-phospholipid acyltransferases accept lyso-phosphatidate, e.g. 1-oleoyl-sn-glycerol 3-phosphate as substrate and re-esterify it to the corresponding phosphatidate molecular species, e.g. bisoleoyl phosphatidate with varying efficiency. Besides the triacylglycerol lipases TGL4p [PMID 16135509, 16267052, 20332534] and TGL5p [PMID 16135509, 20016004] which also demonstrated oleoyl-CoA:lysophosphatidate acyltransferase (LPAT) activity the major LPATs in Saccharomyces cerevisiae are SLC1p [PMID 8408076, 1767529] and LOA1p [PMID 22090344] which have both a dual location at the endoplasmatic reticulum and lipid droplets in the yeast cell.

Reactions in order:
1. glycerone phosphate + oleoyl-CoA => 1-oleoyl-2-lyso-glycerone phosphate + coenzyme A (EC 2.3.1.42; RXN-15044)
   no enzyme is linked to this step in the database
2. 1-oleoyl-2-lyso-glycerone phosphate + NADPH + H+ => 1-oleoyl-sn-glycerol 3-phosphate + NADP+ (EC 1.1.1.101; RXN-15046)
   no enzyme is linked to this step in the database
   follows step 4
3. 1-oleoyl-sn-glycerol 3-phosphate + oleoyl-CoA => bisoleoyl phosphatidate + coenzyme A (EC 2.3.1.51; RXN-15043)
   no enzyme is linked to this step in the database
   follows step 4
4. sn-glycerol 3-phosphate + oleoyl-CoA => 1-oleoyl-sn-glycerol 3-phosphate + coenzyme A (EC 2.3.1.15; RXN-15045)
   no enzyme is linked to this step in the database
   follows step 5
5. glycerone phosphate + NADH + H+ => sn-glycerol 3-phosphate + NAD+ (EC 1.1.1.8; 1.1.1.8-RXN)
   enzyme: glycerol 3-phosphate dehydrogenase, encoded by FvH4_6g52110, FvH4_7g02020, FvH4_7g02190, FvH4_7g25990, FvH4_6g22261, FvH4_6g24491, FvH4_6g24492
   enzyme: Glycerol-3-phosphate dehydrogenase, encoded by FvH4_7g18820

Genes (8): FvH4_6g52110, FvH4_7g02020, FvH4_7g02190, FvH4_7g18820, FvH4_7g25990, FvH4_6g22261, FvH4_6g24491, FvH4_6g24492
